Organism: Anabarilius grahami. Proteins placed by automatic annotation (unreviewed entries).

Sub-pathway: L-kynurenine from L-tryptophan
Step 1 of 2: tryptophan 2,3-dioxygenase (EC 1.13.11.11). Genes: TDO2 (DPX16_12371, A0A3N0XFY4), TDO2 (DPX16_19354, A0A3N0YZV4)
  L-tryptophan + O2 = N-formyl-L-kynurenine [RHEA:24536]

Pathway: L-tryptophan degradation via kynurenine pathway (amino-acid degradation) in Anabarilius grahami.
